4 hydroxyphenylacetate catabolism in Psychromonas ossibalaenae ATCC BAA 1528 JAMM 0738
Subsystem of EMBL GEMs Psychromonas ossibalaenae ATCC BAA 1528 JAMM 0738, a genome-scale metabolic model of Psychromonas ossibalaenae ATCC BAA 1528 JAMM 0738. It holds 4 reactions and 1 gene.
The model file names no subsystems; reactions are grouped by the subsystem or pathway that their identifiers have in BiGG, VMH, KEGG or MetaCyc, so a group may be only a fragment of its pathway.

- FADH2 + O2 + 4-Hydroxyphenylacetate -> FAD + H2O + 3-4-Dihydroxyphenylacetate in the cytosol. 4 hydroxyphenylacetate 3 monooxygenase FADH2 (EC 1.14.14.9), no gene assigned.
- O2 + 3-4-Dihydroxyphenylacetate -> H+ + 2-Hydroxy-5-carboxymethylmuconate-Semialdehyde in the cytosol. 3 4 dihydroxyphenylacetate 2 3 dioxygenase (EC 1.13.11.15), no gene assigned.
- H2O + NAD+ + 2-Hydroxy-5-carboxymethylmuconate-Semialdehyde -> 2 H+ + NADH + 5-Carboxymethyl-2-hydroxymuconate in the cytosol. 4 carboxy 2 hydroxymuconate 6 semialdehyde dehydrogenase (EC 1.2.1.60), no gene assigned.
- H+ + 5-Carboxy-2-oxohept-3-enedioate -> CO2 + 2-Hydroxyhepta-2-4-dienedioate in the cytosol. 5 carboxy 2 oxohept 3 enedioate decarboxylation, encoded by WP_019612905.1.